One subsystem of EMBL GEMs Oceanibaculum pacificum MCCC 1A02656, a genome-scale metabolic model of Oceanibaculum pacificum MCCC 1A02656: 123 reactions and 89 genes.
The model file names no subsystems; reactions are grouped by the subsystem or pathway that their identifiers have in BiGG, VMH, KEGG or MetaCyc, so a group may be only a fragment of its pathway.

1. 1,2 diacylglycerol transport via flipping (periplasm to cytoplasm, n-C16:1)
   1,2-Diacyl-sn-glycerol (dihexadec-9-enoyl, n-C16:1) [periplasm] -> 1,2-Diacyl-sn-glycerol (dihexadec-9-enoyl, n-C16:1) [cytosol]

2. 1,2 diacylglycerol transport via flipping (periplasm to cytoplasm, n-C18:1)
   1,2-Diacyl-sn-glycerol (dioctadec-11-enoyl, n-C18:1) [periplasm] -> 1,2-Diacyl-sn-glycerol (dioctadec-11-enoyl, n-C18:1) [cytosol]

3. 2-Acyl-sn-glycero-3-phosphoethanolamine (n-C12:0) transporter via facilitated diffusion (periplasm)
   2-Acyl-sn-glycero-3-phosphoethanolamine (n-C12:0) [periplasm] -> 2-Acyl-sn-glycero-3-phosphoethanolamine (n-C12:0) [cytosol]

4. 2-Acyl-sn-glycero-3-phosphoethanolamine (n-C14:0) transporter via facilitated diffusion (periplasm)
   2-Acyl-sn-glycero-3-phosphoethanolamine (n-C14:0) [periplasm] -> 2-Acyl-sn-glycero-3-phosphoethanolamine (n-C14:0) [cytosol]

5. 2-Acyl-sn-glycero-3-phosphoethanolamine (n-C14:1) transporter via facilitated diffusion (periplasm)
   2-Acyl-sn-glycero-3-phosphoethanolamine (n-C14:1) [periplasm] -> 2-Acyl-sn-glycero-3-phosphoethanolamine (n-C14:1) [cytosol]

6. 2DHGLCNkt tpp
   H+ [periplasm] + 2-Dehydro-D-gluconate [periplasm] -> H+ [cytosol] + 2-Dehydro-D-gluconate [cytosol]

7. D Glycerate 2 phosphate phosphate antiporter periplasm
   Phosphate [cytosol] + D-Glycerate 2-phosphate [periplasm] -> D-Glycerate 2-phosphate [cytosol] + Phosphate [periplasm]

8. 3,4DHBZ1t LPAREN pp RPAREN
   H+ [periplasm] + 3,4-Dihydroxybenzoate [periplasm] <-> H+ [cytosol] + 3,4-Dihydroxybenzoate [cytosol]

9. 3-hydroxypropionate transport via proton symport (periplasm)
   3-Hydroxypropanoate [cytosol] + H+ [cytosol] -> 3-Hydroxypropanoate [periplasm] + H+ [periplasm]

10. H+/Isovalerate symport (periplasm)
   H+ [periplasm] + 3-Methylbutanoic acid [periplasm] -> H+ [cytosol] + 3-Methylbutanoic acid [cytosol]
   Genes: WP_067559715.1

11. Na+/Isovalerate symport (periplasm)
   Sodium [periplasm] + 3-Methylbutanoic acid [periplasm] -> Sodium [cytosol] + 3-Methylbutanoic acid [cytosol]
   Genes: WP_067559715.1

12. 3 Phospho D glycerate phosphate antiporter periplasm
   Phosphate [cytosol] + 3-Phospho-D-glycerate [periplasm] -> 3-Phospho-D-glycerate [cytosol] + Phosphate [periplasm]

13. 4 hydroxyphenylacetate transport in via proton symport periplasm
   H+ [periplasm] + 4-Hydroxyphenylacetate [periplasm] -> H+ [cytosol] + 4-Hydroxyphenylacetate [cytosol]
   Genes: WP_067554312.1 or WP_067560148.1

14. 4-hydroxy-L-threonine transport
   H+ [periplasm] + 4-Hydroxy-L-threonine [periplasm] <-> 4-Hydroxy-L-threonine [cytosol] + H+ [cytosol]

15. Cisaconitate transport periplasm
   Cis-Aconitate [periplasm] -> Cis-Aconitate [cytosol]

16. Acetate reversible transport via proton symport (periplasm)
   Acetate [periplasm] + H+ [periplasm] <-> Acetate [cytosol] + H+ [cytosol]
   Genes: WP_067559715.1

17. Na+/Acetate symport (periplasm)
   Acetate [periplasm] + Sodium [periplasm] <-> Acetate [cytosol] + Sodium [cytosol]
   Genes: WP_067559715.1

18. Adenine transport via proton symport (reversible) (periplasm)
   Adenine [periplasm] + H+ [periplasm] <-> Adenine [cytosol] + H+ [cytosol]
   Genes: WP_067553893.1

19. D-alanyl-D-alanine (DalaDala) transport via ABC system (periplasm)
   ATP [cytosol] + H2O [cytosol] + D-Alanyl-D-alanine [periplasm] -> ADP [cytosol] + D-Alanyl-D-alanine [cytosol] + H+ [cytosol] + Phosphate [cytosol]
   Genes: (WP_067551929.1 and WP_067552036.1 and WP_067555508.1 and WP_067556350.1 and WP_067556363.1) or (WP_067551929.1 and WP_067552036.1 and WP_067555508.1 and WP_067558820.1 and WP_067560356.1) or (WP_067551929.1 and WP_067555508.1 and WP_067555535.1 and WP_067556350.1 and WP_067556363.1) or (WP_067551929.1 and WP_067555508.1 and WP_067555535.1 and WP_067556363.1 and WP_067558820.1) or (WP_067551929.1 and WP_067555508.1 and WP_067555535.1 and WP_067556363.1 and WP_067560354.1)

20. L-arginine transport via ABC system (periplasm), EC 3.6.3.21
   ATP [cytosol] + H2O [cytosol] + L-Arginine [periplasm] -> ADP [cytosol] + L-Arginine [cytosol] + H+ [cytosol] + Phosphate [cytosol]
   Genes: (WP_067554550.1 and WP_067554765.1) or (WP_067556648.1 and WP_067556653.1 and WP_067556656.1 and WP_084462731.1)

21. Arsenite transporter via sodium antiport (periplasm)
   Arsenite [cytosol] + Sodium [periplasm] -> Sodium [cytosol] + Arsenite [periplasm]
   Genes: WP_067551998.1

22. L-aspartate transport via ABC system (periplasm), EC 3.6.3.21
   ATP [cytosol] + H2O [cytosol] + L-Aspartate [periplasm] -> ADP [cytosol] + L-Aspartate [cytosol] + H+ [cytosol] + Phosphate [cytosol]
   Genes: (WP_067554526.1 and WP_067557375.1 and WP_084462628.1) or (WP_067556648.1 and WP_067556653.1 and WP_067556656.1 and WP_084462731.1)

23. Butyrate transport via proton symport, reversible (periplasm)
   Butyrate (n-C4:0) [periplasm] + H+ [periplasm] <-> Butyrate (n-C4:0) [cytosol] + H+ [cytosol]
   Genes: WP_067559715.1

24. Butyrate transport via sodium symport (periplasm)
   Butyrate (n-C4:0) [periplasm] + Sodium [periplasm] -> Butyrate (n-C4:0) [cytosol] + Sodium [cytosol]
   Genes: WP_067559715.1

25. L-Cysteinylglycine (Cys-Gly) transport via ABC system (periplasm)
   ATP [cytosol] + H2O [cytosol] + Cys-Gly [periplasm] -> ADP [cytosol] + Cys-Gly [cytosol] + H+ [cytosol] + Phosphate [cytosol]
   Genes: (WP_067551929.1 and WP_067552036.1 and WP_067555508.1 and WP_067556350.1 and WP_067556363.1) or (WP_067551929.1 and WP_067552036.1 and WP_067555508.1 and WP_067558820.1 and WP_067560356.1) or (WP_067551929.1 and WP_067555508.1 and WP_067555535.1 and WP_067556350.1 and WP_067556363.1) or (WP_067551929.1 and WP_067555508.1 and WP_067555535.1 and WP_067556363.1 and WP_067558820.1) or (WP_067551929.1 and WP_067555508.1 and WP_067555535.1 and WP_067556363.1 and WP_067560354.1)

26. CO2 transporter via diffusion (periplasm)
   CO2 [periplasm] <-> CO2 [cytosol]
   Genes: none (spontaneous)

27. Chromate transport via ABC system (periplasm)
   ATP [cytosol] + H2O [cytosol] + Chromate [periplasm] -> ADP [cytosol] + H+ [cytosol] + Phosphate [cytosol] + Chromate [cytosol]
   Genes: WP_067557045.1 and WP_067557048.1 and WP_067557051.1 and WP_084462759.1

28. D-alanine transport in via proton symport (periplasm)
   D-Alanine [periplasm] + H+ [periplasm] -> D-Alanine [cytosol] + H+ [cytosol]

29. D-arabinose transport via proton antiport (periplasm)
   H+ [periplasm] + D Arabinose [cytosol] -> H+ [cytosol] + D Arabinose [periplasm]
   Genes: WP_067552766.1 or WP_067553508.1

30. Deoxy D ribose transport via proton symport periplasm
   H+ [periplasm] + Deoxyribose [periplasm] <-> H+ [cytosol] + Deoxyribose [cytosol]

31. 1-deoxy-d-xyluose transport
   H+ [periplasm] + 1-deoxy-D-xylulose [periplasm] -> 1-deoxy-D-xylulose [cytosol] + H+ [cytosol]

32. Ethanol reversible transport via diffusion (periplasm)
   Ethanol [periplasm] <-> Ethanol [cytosol]
   Genes: none (spontaneous)

33. Fatty-acid--CoA ligase (isobutanoate transport via vectoral Co-A coupling)
   ATP [cytosol] + CoA [cytosol] + H+ [periplasm] + Isobutyrate [periplasm] -> AMP [cytosol] + H+ [cytosol] + Diphosphate [cytosol] + Isobutyryl-CoA [cytosol]

34. Enterochelin transport (secretion)
   Enterochelin [cytosol] + H+ [periplasm] -> H+ [cytosol] + Enterochelin [periplasm]
   Genes: WP_067557741.1

35. Formamide transport
   Formamide [cytosol] <-> Formamide [periplasm]

36. Fructose transport via PEP:Pyr PTS (f6p generating) (periplasm)
   Phosphoenolpyruvate [cytosol] + D-Fructose [periplasm] -> D-Fructose 6-phosphate [cytosol] + Pyruvate [cytosol]

37. Pyruvate reversible transport via proton symport (periplasm)
   H+ [periplasm] + Pyruvate [periplasm] <-> H+ [cytosol] + Pyruvate [cytosol]
   Genes: WP_067559715.1

38. Sn-glycerol-3-phosphocholine transport via ABC system (periplasm)
   ATP [cytosol] + H2O [cytosol] + Sn-Glycero-3-phosphocholine [periplasm] -> ADP [cytosol] + Sn-Glycero-3-phosphocholine [cytosol] + H+ [cytosol] + Phosphate [cytosol]
   Genes: WP_067550931.1 and WP_067550932.1 and WP_067550933.1 and WP_067550934.1

39. Sn-glycerol-3-phosphoethanolamine transport via ABC system (periplasm)
   ATP [cytosol] + H2O [cytosol] + Sn-Glycero-3-phosphoethanolamine [periplasm] -> ADP [cytosol] + Sn-Glycero-3-phosphoethanolamine [cytosol] + H+ [cytosol] + Phosphate [cytosol]
   Genes: WP_067550931.1 and WP_067550932.1 and WP_067550933.1 and WP_067550934.1

40. Sn-glycerol-3-phosphoglycerol transport via ABC system (periplasm)
   ATP [cytosol] + H2O [cytosol] + Glycerophosphoglycerol [periplasm] -> ADP [cytosol] + Glycerophosphoglycerol [cytosol] + H+ [cytosol] + Phosphate [cytosol]
   Genes: WP_067550931.1 and WP_067550932.1 and WP_067550933.1 and WP_067550934.1

41. Sn-glycerol-3-phosphoethanolamine transport via ABC system (periplasm)
   ATP [cytosol] + H2O [cytosol] + Sn-Glycero-3-phospho-1-inositol [periplasm] -> ADP [cytosol] + Sn-Glycero-3-phospho-1-inositol [cytosol] + H+ [cytosol] + Phosphate [cytosol]
   Genes: WP_067550931.1 and WP_067550932.1 and WP_067550933.1 and WP_067550934.1

42. Sn-glycerol-3-phosphoserine transport via ABC system (periplasm)
   ATP [cytosol] + H2O [cytosol] + Glycerophosphoserine [periplasm] -> ADP [cytosol] + Glycerophosphoserine [cytosol] + H+ [cytosol] + Phosphate [cytosol]
   Genes: WP_067550931.1 and WP_067550932.1 and WP_067550933.1 and WP_067550934.1

43. D-galactarte transport via proton symport, reversible (periplasm)
   D-Galactarate [periplasm] + H+ [periplasm] <-> D-Galactarate [cytosol] + H+ [cytosol]
   Genes: WP_067559057.1

44. D-galacturonate transport via proton symport, reversible (periplasm)
   D-Galacturonate [periplasm] + H+ [periplasm] <-> D-Galacturonate [cytosol] + H+ [cytosol]
   Genes: WP_067560242.1

45. D-gluconate transport via proton symport, reversible (periplasm)
   D-Gluconate [periplasm] + H+ [periplasm] <-> D-Gluconate [cytosol] + H+ [cytosol]

46. D-glucuronate transport via proton symport, reversible (periplasm)
   D-Glucuronate [periplasm] + H+ [periplasm] <-> D-Glucuronate [cytosol] + H+ [cytosol]
   Genes: WP_067560242.1

47. L-glutamine transport via ABC system (periplasm), EC 3.6.3.21
   ATP [cytosol] + H2O [cytosol] + L-Glutamine [periplasm] -> ADP [cytosol] + L-Glutamine [cytosol] + H+ [cytosol] + Phosphate [cytosol]
   Genes: (WP_067554550.1 and WP_067554765.1) or (WP_067554544.1 and WP_067554550.1 and WP_067554762.1) or (WP_067554544.1 and WP_067554550.1 and WP_067558607.1) or (WP_067554550.1 and WP_067558607.1 and WP_067560303.1)

48. L-glutamate transport via ABC system (periplasm), EC 3.6.3.21
   ATP [cytosol] + H2O [cytosol] + L-Glutamate [periplasm] -> ADP [cytosol] + L-Glutamate [cytosol] + H+ [cytosol] + Phosphate [cytosol]
   Genes: (WP_067554526.1 and WP_067557375.1 and WP_084462628.1) or (WP_067556648.1 and WP_067556653.1 and WP_067556656.1 and WP_084462731.1)

49. L-glutamate transport via proton symport, reversible (periplasm)
   L-Glutamate [periplasm] + H+ [periplasm] <-> L-Glutamate [cytosol] + H+ [cytosol]
   Genes: WP_067557157.1 and WP_084462776.1 and WP_084462858.1

50. Sn-Glycerol 3-phosphate transport via ABC system (periplasm), EC 3.6.3.20
   ATP [cytosol] + H2O [cytosol] + Glycerol 3-phosphate [periplasm] -> ADP [cytosol] + Glycerol 3-phosphate [cytosol] + H+ [cytosol] + Phosphate [cytosol]
   Genes: WP_067550931.1 and WP_067550932.1 and WP_067550933.1 and WP_067550934.1

51. Glycerol transport via channel (periplasm)
   Glycerol [cytosol] <-> Glycerol [periplasm]
   Genes: none (spontaneous)

52. L-gulonate transport
   H+ [periplasm] + L-gulonate [periplasm] <-> H+ [cytosol] + L-gulonate [cytosol]

53. H2O transport via diffusion (periplasm)
   H2O [periplasm] <-> H2O [cytosol]
   Genes: none (spontaneous)

54. L-histidine transport via ABC system (periplasm), EC 3.6.3.21
   ATP [cytosol] + H2O [cytosol] + L-Histidine [periplasm] -> ADP [cytosol] + H+ [cytosol] + L-Histidine [cytosol] + Phosphate [cytosol]
   Genes: (WP_067554550.1 and WP_067554765.1) or (WP_067556648.1 and WP_067556653.1 and WP_067556656.1 and WP_084462731.1)

55. ICITt kt
   H+ [periplasm] + Isocitrate [periplasm] <-> H+ [cytosol] + Isocitrate [cytosol]

56. L-isoleucine transport via ABC system (periplasm)
   ATP [cytosol] + H2O [cytosol] + L-Isoleucine [periplasm] -> ADP [cytosol] + H+ [cytosol] + L-Isoleucine [cytosol] + Phosphate [cytosol]
   Genes: (WP_067556648.1 and WP_067556653.1 and WP_067556656.1 and WP_084462731.1) or (WP_067551513.1 and WP_067553168.1 and WP_067553238.1 and WP_067558643.1 and WP_067558646.1) or (WP_067554060.1 and WP_067554062.1 and WP_067554065.1 and WP_067554089.1 and WP_067558660.1)

57. Indole transport via proton symport, irreversible (periplasm)
   H+ [cytosol] + Indole [cytosol] -> H+ [periplasm] + Indole [periplasm]
   Genes: WP_084462811.1 or (WP_067558247.1 and WP_084462811.1) or (WP_067558247.1 and WP_084462735.1 and WP_084462811.1)

58. Na+/myo-inositol symporter (periplasm)
   Myo-Inositol [periplasm] + Sodium [periplasm] -> Myo-Inositol [cytosol] + Sodium [cytosol]
   Genes: WP_067553232.1

59. KDO(2)-lipid IV A transport via ABC system (periplasm)
   ATP [cytosol] + H2O [cytosol] + KDO(2)-lipid IV(A) [cytosol] -> ADP [cytosol] + H+ [cytosol] + Phosphate [cytosol] + KDO(2)-lipid IV(A) [periplasm]
   Genes: WP_067553692.1

60. L-leucine transport via ABC system (periplasm)
   ATP [cytosol] + H2O [cytosol] + L-Leucine [periplasm] -> ADP [cytosol] + H+ [cytosol] + L-Leucine [cytosol] + Phosphate [cytosol]
   Genes: (WP_067554060.1 and WP_067554062.1 and WP_067554065.1 and WP_067554089.1) or (WP_067556648.1 and WP_067556653.1 and WP_067556656.1 and WP_084462731.1) or (WP_067551513.1 and WP_067553168.1 and WP_067553238.1 and WP_067558643.1 and WP_067558646.1) or (WP_067554060.1 and WP_067554062.1 and WP_067554065.1 and WP_067554089.1 and WP_067556263.1) or (WP_067554060.1 and WP_067554062.1 and WP_067554065.1 and WP_067554089.1 and WP_067558660.1)

61. Methanol reversible transport via diffusion (periplasm)
   Methanol [periplasm] <-> Methanol [cytosol]
   Genes: none (spontaneous)

62. L-methionine transport via ABC system (periplasm)
   ATP [cytosol] + H2O [cytosol] + L-Methionine [periplasm] -> ADP [cytosol] + H+ [cytosol] + L-Methionine [cytosol] + Phosphate [cytosol]
   Genes: (WP_067553947.1 and WP_067553950.1) or (WP_067553947.1 and WP_067553950.1 and WP_067553953.1) or (WP_067556648.1 and WP_067556653.1 and WP_067556656.1 and WP_084462731.1)

63. Nitrate transport via ABC system (periplasm), EC 3.6.3.26
   ATP [cytosol] + H2O [cytosol] + Nitrate [periplasm] -> ADP [cytosol] + H+ [cytosol] + Nitrate [cytosol] + Phosphate [cytosol]
   Genes: WP_067553580.1 and WP_067553584.1

64. Oxaloacetate transport via proton symport 2 H  periplasm
   2 H+ [periplasm] + Oxaloacetate [periplasm] -> 2 H+ [cytosol] + Oxaloacetate [cytosol]

65. Phosphatidate transport via ABC system (n-C12:0, periplasm)
   ATP [cytosol] + H2O [cytosol] + 1,2-didodecanoyl-sn-glycerol 3-phosphate [cytosol] -> ADP [cytosol] + H+ [cytosol] + Phosphate [cytosol] + 1,2-didodecanoyl-sn-glycerol 3-phosphate [periplasm]
   Genes: WP_067553692.1 or WP_067559158.1

66. Phosphatidate transport via ABC system (n-C14:0, periplasm)
   ATP [cytosol] + H2O [cytosol] + 1,2-ditetradecanoyl-sn-glycerol 3-phosphate [cytosol] -> ADP [cytosol] + H+ [cytosol] + Phosphate [cytosol] + 1,2-ditetradecanoyl-sn-glycerol 3-phosphate [periplasm]
   Genes: WP_067553692.1 or WP_067559158.1

67. Phosphatidate transport via ABC system (n-C14:1, periplasm)
   ATP [cytosol] + H2O [cytosol] + 1,2-ditetradec-7-enoyl-sn-glycerol 3-phosphate [cytosol] -> ADP [cytosol] + H+ [cytosol] + Phosphate [cytosol] + 1,2-ditetradec-7-enoyl-sn-glycerol 3-phosphate [periplasm]
   Genes: WP_067553692.1 or WP_067559158.1

68. Phosphatidate transport via ABC system (n-C16:0, periplasm)
   ATP [cytosol] + H2O [cytosol] + 1,2-dihexadecanoyl-sn-glycerol 3-phosphate [cytosol] -> ADP [cytosol] + H+ [cytosol] + Phosphate [cytosol] + 1,2-dihexadecanoyl-sn-glycerol 3-phosphate [periplasm]
   Genes: WP_067553692.1 or WP_067559158.1

69. Phosphatidate transport via ABC system (n-C16:1, periplasm)
   ATP [cytosol] + H2O [cytosol] + 1,2-dihexadec-9-enoyl-sn-glycerol 3-phosphate [cytosol] -> ADP [cytosol] + H+ [cytosol] + Phosphate [cytosol] + 1,2-dihexadec-9-enoyl-sn-glycerol 3-phosphate [periplasm]
   Genes: WP_067553692.1 or WP_067559158.1

70. Phosphatidate transport via ABC system (n-C18:0, periplasm)
   ATP [cytosol] + H2O [cytosol] + 1,2-dioctadecanoyl-sn-glycerol 3-phosphate [cytosol] -> ADP [cytosol] + H+ [cytosol] + Phosphate [cytosol] + 1,2-dioctadecanoyl-sn-glycerol 3-phosphate [periplasm]
   Genes: WP_067553692.1 or WP_067559158.1

71. Phosphatidate transport via ABC system (n-C18:1, periplasm)
   ATP [cytosol] + H2O [cytosol] + 1,2-dioctadec-11-enoyl-sn-glycerol 3-phosphate [cytosol] -> ADP [cytosol] + H+ [cytosol] + Phosphate [cytosol] + 1,2-dioctadec-11-enoyl-sn-glycerol 3-phosphate [periplasm]
   Genes: WP_067553692.1 or WP_067559158.1

72. Phenylacetic acid transport via sodium symport MSF
   Sodium [periplasm] + Phenylacetic acid [periplasm] <-> Sodium [cytosol] + Phenylacetic acid [cytosol]

73. Phosphatidylethanolamine transport via ABC system (n-C12:0, periplasm)
   ATP [cytosol] + H2O [cytosol] + Phosphatidylethanolamine (didodecanoyl, n-C12:0) [cytosol] -> ADP [cytosol] + H+ [cytosol] + Phosphate [cytosol] + Phosphatidylethanolamine (didodecanoyl, n-C12:0) [periplasm]
   Genes: WP_067553692.1 or WP_067559158.1 or WP_084462650.1

74. Phosphatidylethanolamine transport via ABC system (n-C14:0, periplasm)
   ATP [cytosol] + H2O [cytosol] + Phosphatidylethanolamine (ditetradecanoyl, n-C14:0) [cytosol] -> ADP [cytosol] + H+ [cytosol] + Phosphate [cytosol] + Phosphatidylethanolamine (ditetradecanoyl, n-C14:0) [periplasm]
   Genes: WP_067553692.1 or WP_067559158.1

75. Phosphatidylethanolamine transport via ABC system (n-C14:1, periplasm)
   ATP [cytosol] + H2O [cytosol] + Phosphatidylethanolamine (ditetradec-7-enoyl, n-C14:1) [cytosol] -> ADP [cytosol] + H+ [cytosol] + Phosphate [cytosol] + Phosphatidylethanolamine (ditetradec-7-enoyl, n-C14:1) [periplasm]
   Genes: WP_067553692.1 or WP_067559158.1

76. Phosphatidylethanolamine transport via ABC system (n-C16:0, periplasm)
   ATP [cytosol] + H2O [cytosol] + Phosphatidylethanolamine (dihexadecanoyl, n-C16:0) [cytosol] -> ADP [cytosol] + H+ [cytosol] + Phosphate [cytosol] + Phosphatidylethanolamine (dihexadecanoyl, n-C16:0) [periplasm]
   Genes: WP_067553692.1 or WP_067559158.1 or WP_084462650.1

77. Phosphatidylethanolamine transport via ABC system (n-C16:1, periplasm)
   ATP [cytosol] + H2O [cytosol] + Phosphatidylethanolamine (dihexadec-9enoyl, n-C16:1) [cytosol] -> ADP [cytosol] + H+ [cytosol] + Phosphate [cytosol] + Phosphatidylethanolamine (dihexadec-9enoyl, n-C16:1) [periplasm]
   Genes: WP_067553692.1 or WP_067559158.1 or WP_084462650.1

78. Phosphatidylethanolamine transport via ABC system (n-C18:0, periplasm)
   ATP [cytosol] + H2O [cytosol] + Phosphatidylethanolamine (dioctadecanoyl, n-C18:0) [cytosol] -> ADP [cytosol] + H+ [cytosol] + Phosphate [cytosol] + Phosphatidylethanolamine (dioctadecanoyl, n-C18:0) [periplasm]
   Genes: WP_067553692.1 or WP_067559158.1 or WP_084462650.1

79. Phosphatidylethanolamine transport via ABC system (n-C18:1, periplasm)
   ATP [cytosol] + H2O [cytosol] + Phosphatidylethanolamine (dioctadec-11-enoyl, n-C18:1) [cytosol] -> ADP [cytosol] + H+ [cytosol] + Phosphate [cytosol] + Phosphatidylethanolamine (dioctadec-11-enoyl, n-C18:1) [periplasm]
   Genes: WP_067553692.1 or WP_067559158.1 or WP_084462650.1

80. Phosphatidylglycerol transport via ABC system (n-C12:0, periplasm)
   ATP [cytosol] + H2O [cytosol] + Phosphatidylglycerol (didodecanoyl, n-C12:0) [cytosol] -> ADP [cytosol] + H+ [cytosol] + Phosphate [cytosol] + Phosphatidylglycerol (didodecanoyl, n-C12:0) [periplasm]
   Genes: WP_067553692.1 or WP_067559158.1

81. Phosphatidylglycerol transport via ABC system (n-C14:0, periplasm)
   ATP [cytosol] + H2O [cytosol] + Phosphatidylglycerol (ditetradecanoyl, n-C14:0) [cytosol] -> ADP [cytosol] + H+ [cytosol] + Phosphate [cytosol] + Phosphatidylglycerol (ditetradecanoyl, n-C14:0) [periplasm]
   Genes: WP_067553692.1 or WP_067559158.1

82. Phosphatidylglycerol transport via ABC system (n-C14:1, periplasm)
   ATP [cytosol] + H2O [cytosol] + Phosphatidylglycerol (ditetradec-7-enoyl, n-C14:1) [cytosol] -> ADP [cytosol] + H+ [cytosol] + Phosphate [cytosol] + Phosphatidylglycerol (ditetradec-7-enoyl, n-C14:1) [periplasm]
   Genes: WP_067553692.1 or WP_067559158.1

83. Phosphatidylglycerol transport via ABC system (n-C16:0, periplasm)
   ATP [cytosol] + H2O [cytosol] + Phosphatidylglycerol (dihexadecanoyl, n-C16:0) [cytosol] -> ADP [cytosol] + H+ [cytosol] + Phosphate [cytosol] + Phosphatidylglycerol (dihexadecanoyl, n-C16:0) [periplasm]
   Genes: WP_067553692.1 or WP_067559158.1

84. Phosphatidylglycerol transport via ABC system (n-C16:1, periplasm)
   ATP [cytosol] + H2O [cytosol] + Phosphatidylglycerol (dihexadec-9-enoyl, n-C16:1) [cytosol] -> ADP [cytosol] + H+ [cytosol] + Phosphate [cytosol] + Phosphatidylglycerol (dihexadec-9-enoyl, n-C16:1) [periplasm]
   Genes: WP_067553692.1 or WP_067559158.1

85. Phosphatidylglycerol transport via ABC system (n-C18:0, periplasm)
   ATP [cytosol] + H2O [cytosol] + Phosphatidylglycerol (dioctadecanoyl, n-C18:0) [cytosol] -> ADP [cytosol] + H+ [cytosol] + Phosphate [cytosol] + Phosphatidylglycerol (dioctadecanoyl, n-C18:0) [periplasm]
   Genes: WP_067553692.1 or WP_067559158.1

86. Phosphatidylglycerol transport via ABC system (n-C18:1, periplasm)
   ATP [cytosol] + H2O [cytosol] + Phosphatidylglycerol (dioctadec-11-enoyl, n-C18:1) [cytosol] -> ADP [cytosol] + H+ [cytosol] + Phosphate [cytosol] + Phosphatidylglycerol (dioctadec-11-enoyl, n-C18:1) [periplasm]
   Genes: WP_067553692.1 or WP_067559158.1

87. Phosphatidylglycerophosphate transport via ABC system (n-C12:0, periplasm)
   ATP [cytosol] + H2O [cytosol] + Phosphatidylglycerophosphate (didodecanoyl, n-C12:0) [cytosol] -> ADP [cytosol] + H+ [cytosol] + Phosphate [cytosol] + Phosphatidylglycerophosphate (didodecanoyl, n-C12:0) [periplasm]
   Genes: WP_067553692.1 or WP_067559158.1 or WP_084462650.1

88. Phosphatidylglycerophosphate transport via ABC system (n-C14:0, periplasm)
   ATP [cytosol] + H2O [cytosol] + Phosphatidylglycerophosphate (ditetradecanoyl, n-C14:0) [cytosol] -> ADP [cytosol] + H+ [cytosol] + Phosphate [cytosol] + Phosphatidylglycerophosphate (ditetradecanoyl, n-C14:0) [periplasm]
   Genes: WP_067553692.1 or WP_067559158.1

89. Phosphatidylglycerophosphate transport via ABC system (n-C14:1, periplasm)
   ATP [cytosol] + H2O [cytosol] + Phosphatidylglycerophosphate (ditetradec-7-enoyl, n-C14:1) [cytosol] -> ADP [cytosol] + H+ [cytosol] + Phosphate [cytosol] + Phosphatidylglycerophosphate (ditetradec-7-enoyl, n-C14:1) [periplasm]
   Genes: WP_067553692.1 or WP_067559158.1

90. Phosphatidylglycerophosphate transport via ABC system (n-C16:0, periplasm)
   ATP [cytosol] + H2O [cytosol] + Phosphatidylglycerophosphate (dihexadecanoyl, n-C16:0) [cytosol] -> ADP [cytosol] + H+ [cytosol] + Phosphate [cytosol] + Phosphatidylglycerophosphate (dihexadecanoyl, n-C16:0) [periplasm]
   Genes: WP_067553692.1 or WP_067559158.1 or WP_084462650.1

91. Phosphatidylglycerophosphate transport via ABC system (n-C16:1, periplasm)
   ATP [cytosol] + H2O [cytosol] + Phosphatidylglycerophosphate (dihexadec-9-enoyl, n-C16:1) [cytosol] -> ADP [cytosol] + H+ [cytosol] + Phosphate [cytosol] + Phosphatidylglycerophosphate (dihexadec-9-enoyl, n-C16:1) [periplasm]
   Genes: WP_067553692.1 or WP_067559158.1 or WP_084462650.1

92. Phosphatidylglycerophosphate transport via ABC system (n-C18:0, periplasm)
   ATP [cytosol] + H2O [cytosol] + Phosphatidylglycerophosphate (dioctadecanoyl, n-C18:0) [cytosol] -> ADP [cytosol] + H+ [cytosol] + Phosphate [cytosol] + Phosphatidylglycerophosphate (dioctadecanoyl, n-C18:0) [periplasm]
   Genes: WP_067553692.1 or WP_067559158.1 or WP_084462650.1

93. Phosphatidylglycerophosphate transport via ABC system (n-C18:1, periplasm)
   ATP [cytosol] + H2O [cytosol] + Phosphatidylglycerophosphate (dioctadec-11-enoyl, n-C18:1) [cytosol] -> ADP [cytosol] + H+ [cytosol] + Phosphate [cytosol] + Phosphatidylglycerophosphate (dioctadec-11-enoyl, n-C18:1) [periplasm]
   Genes: WP_067553692.1 or WP_067559158.1 or WP_084462650.1

94. Phosphate transport in via three Na+ symporter (periplasm)
   3 Sodium [periplasm] + Phosphate [periplasm] -> 3 Sodium [cytosol] + Phosphate [cytosol]
   Genes: WP_067558429.1

95. Inorganic diphosphatase (one proton translocation) (periplasm), EC 3.6.1.1
   H2O [cytosol] + Diphosphate [cytosol] -> 2 Phosphate [cytosol] + H+ [periplasm]
   Genes: WP_067554278.1

96. H+/Propionate symporter (periplasm)
   H+ [periplasm] + Propionate (n-C3:0) [periplasm] -> H+ [cytosol] + Propionate (n-C3:0) [cytosol]
   Genes: WP_067559715.1

97. Na+/Propionate symporter (periplasm)
   Sodium [periplasm] + Propionate (n-C3:0) [periplasm] -> Sodium [cytosol] + Propionate (n-C3:0) [cytosol]
   Genes: WP_067559715.1

98. L-proline transport via ABC system (periplasm)
   ATP [cytosol] + H2O [cytosol] + L-Proline [periplasm] -> ADP [cytosol] + H+ [cytosol] + Phosphate [cytosol] + L-Proline [cytosol]
   Genes: WP_067556648.1 and WP_067556653.1 and WP_067556656.1 and WP_084462731.1

99. L-Prolinylglycine (Pro-Gly) transport via ABC system (periplasm)
   ATP [cytosol] + H2O [cytosol] + L-Prolinylglycine [periplasm] -> ADP [cytosol] + H+ [cytosol] + Phosphate [cytosol] + L-Prolinylglycine [cytosol]
   Genes: (WP_067551929.1 and WP_067552036.1 and WP_067555508.1 and WP_067556350.1 and WP_067556363.1) or (WP_067551929.1 and WP_067552036.1 and WP_067555508.1 and WP_067558820.1 and WP_067560356.1) or (WP_067551929.1 and WP_067555508.1 and WP_067555535.1 and WP_067556350.1 and WP_067556363.1) or (WP_067551929.1 and WP_067555508.1 and WP_067555535.1 and WP_067556363.1 and WP_067558820.1) or (WP_067551929.1 and WP_067555508.1 and WP_067555535.1 and WP_067556363.1 and WP_067560354.1)

100. Putrescine transport via ABC system (periplasm), EC 3.6.3.31
   ATP [cytosol] + H2O [cytosol] + Putrescine [periplasm] -> ADP [cytosol] + H+ [cytosol] + Phosphate [cytosol] + Putrescine [cytosol]
   Genes: WP_067558981.1 or (WP_067553334.1 and WP_067556422.1 and WP_067560208.1 and WP_084462903.1) or (WP_067556703.1 and WP_067556706.1 and WP_067556708.1 and WP_084462737.1)

101. Pyruvate transport via sodium symport
   Sodium [periplasm] + Pyruvate [periplasm] -> Sodium [cytosol] + Pyruvate [cytosol]
   Genes: WP_067559715.1

102. Shikimate transport in via proton symport (periplasm)
   H+ [periplasm] + Shikimate [periplasm] -> H+ [cytosol] + Shikimate [cytosol]

103. Sulfite transport via ABC system (periplasm)
   ATP [cytosol] + H2O [cytosol] + Sulfite [periplasm] -> ADP [cytosol] + H+ [cytosol] + Phosphate [cytosol] + Sulfite [cytosol]
   Genes: WP_067557045.1 and WP_067557048.1 and WP_067557051.1 and WP_084462759.1

104. Spermidine transport via ABC system (periplasm), EC 3.6.3.31
   ATP [cytosol] + H2O [cytosol] + Spermidine [periplasm] -> ADP [cytosol] + H+ [cytosol] + Phosphate [cytosol] + Spermidine [cytosol]
   Genes: WP_067556703.1 and WP_067556706.1 and WP_067556708.1 and WP_084462737.1

105. D Tartrate facilitated transport periplasm
   D-tartrate [periplasm] <-> D-tartrate [cytosol]

106. Taurine transport via ABC system (periplasm), EC 3.6.3.36
   ATP [cytosol] + H2O [cytosol] + Taurine [periplasm] -> ADP [cytosol] + H+ [cytosol] + Phosphate [cytosol] + Taurine [cytosol]

107. UHBZ1t LPAREN pp RPAREN
   H+ [periplasm] + 4-Hydroxybenzoate [periplasm] <-> 4-Hydroxybenzoate [cytosol] + H+ [cytosol]

108. Urea transport via facilitate diffusion (periplasm)
   Urea [periplasm] <-> Urea [cytosol]

109. L-valine transport via ABC system (periplasm)
   ATP [cytosol] + H2O [cytosol] + L-Valine [periplasm] -> ADP [cytosol] + H+ [cytosol] + Phosphate [cytosol] + L-Valine [cytosol]
   Genes: (WP_067556648.1 and WP_067556653.1 and WP_067556656.1 and WP_084462731.1) or (WP_067551513.1 and WP_067553168.1 and WP_067553238.1 and WP_067558643.1 and WP_067558646.1) or (WP_067554060.1 and WP_067554062.1 and WP_067554065.1 and WP_067554089.1 and WP_067558660.1)

110. L-arabinose transport via proton symport (periplasm)
   L-Arabinose [periplasm] + H+ [periplasm] <-> L-Arabinose [cytosol] + H+ [cytosol]

111. L-arabinose transport via proton antiport (periplasm)
   L-Arabinose [cytosol] + H+ [periplasm] -> H+ [cytosol] + L-Arabinose [periplasm]
   Genes: WP_067552766.1

112. Arsenate reversible transport via symport (periplasm)
   H+ [periplasm] + Arsenate [periplasm] <-> Arsenate [cytosol] + H+ [cytosol]

113. Arsenate transporter via sodium antiport (periplasm)
   Arsenate [cytosol] + Sodium [periplasm] -> Sodium [cytosol] + Arsenate [periplasm]
   Genes: WP_067551998.1

114. L-cysteine uptake via ABC system (periplasm), EC 3.6.3.21
   ATP [cytosol] + H2O [cytosol] + L-Cysteine [periplasm] -> ADP [cytosol] + L-Cysteine [cytosol] + H+ [cytosol] + Phosphate [cytosol]
   Genes: WP_067554520.1 and WP_067558593.1 and WP_084462628.1

115. L-cysteine export via facilitated transport
   L-Cysteine [cytosol] -> L-Cysteine [periplasm]
   Genes: WP_067554686.1 or WP_067555584.1

116. Glutathione export via ABC system (cytoplasm to periplasm)
   ATP [cytosol] + Reduced glutathione [cytosol] + H2O [cytosol] -> ADP [cytosol] + H+ [cytosol] + Phosphate [cytosol] + Reduced glutathione [periplasm]
   Genes: WP_067554958.1

117. Reduced glutathione via ABC system (periplasm)
   ATP [cytosol] + H2O [cytosol] + Reduced glutathione [periplasm] -> ADP [cytosol] + Reduced glutathione [cytosol] + H+ [cytosol] + Phosphate [cytosol]
   Genes: (WP_067552035.1 and WP_067555535.1 and WP_067559079.1 and WP_084462642.1) or (WP_067554737.1 and WP_067555912.1 and WP_067559079.1 and WP_084462642.1) or (WP_067555535.1 and WP_067555912.1 and WP_067559079.1 and WP_084462642.1)

118. Lactose transport via proton aniport (periplasm)
   Lactose [cytosol] + H+ [periplasm] -> H+ [cytosol] + Lactose [periplasm]
   Genes: WP_067552766.1

119. Lactose transport via proton symport (periplasm)
   H+ [periplasm] + Lactose [periplasm] <-> H+ [cytosol] + Lactose [cytosol]

120. L-lysine transport via ABC system (periplasm), EC 3.6.3.21
   ATP [cytosol] + H2O [cytosol] + L-Lysine [periplasm] -> ADP [cytosol] + H+ [cytosol] + L-Lysine [cytosol] + Phosphate [cytosol]
   Genes: WP_067554550.1 and WP_067554765.1

121. L-lysine transport out via proton antiport (cytoplasm to periplasm)
   L-Lysine [cytosol] + H+ [periplasm] -> H+ [cytosol] + L-Lysine [periplasm]
   Genes: WP_067553483.1

122. Melibiose transport in via symport (periplasm)
   H+ [periplasm] + Melibiose [periplasm] -> H+ [cytosol] + Melibiose [cytosol]
   Genes: WP_067559509.1

123. Melibiose transport in via antiport (periplasm)
   Melibiose [cytosol] + H+ [periplasm] -> H+ [cytosol] + Melibiose [periplasm]
   Genes: WP_067552766.1

Genes: WP_067559715.1, WP_067554312.1, WP_067560148.1, WP_067553893.1, WP_067551929.1, WP_067552036.1, WP_067555508.1, WP_067556350.1, WP_067556363.1, WP_067558820.1, WP_067560356.1, WP_067555535.1, WP_067560354.1, WP_067552766.1, WP_067554550.1, WP_067554765.1, WP_067556648.1, WP_067556653.1, WP_067556656.1, WP_084462731.1, WP_067551998.1, WP_067554526.1, WP_067557375.1, WP_084462628.1, WP_067557045.1, WP_067557048.1, WP_067557051.1, WP_084462759.1, WP_067554520.1, WP_067558593.1, WP_067554686.1, WP_067555584.1, WP_067553508.1, WP_067557741.1, WP_067550931.1, WP_067550932.1, WP_067550933.1, WP_067550934.1, WP_067559057.1, WP_067560242.1, WP_067554544.1, WP_067554762.1, WP_067558607.1, WP_067560303.1, WP_067557157.1, WP_084462776.1, WP_084462858.1, WP_067554958.1, WP_067552035.1, WP_067559079.1, WP_084462642.1, WP_067554737.1, WP_067555912.1, WP_067551513.1, WP_067553168.1, WP_067553238.1, WP_067558643.1, WP_067558646.1, WP_067554060.1, WP_067554062.1, WP_067554065.1, WP_067554089.1, WP_067558660.1, WP_084462811.1, WP_067558247.1, WP_084462735.1, WP_067553232.1, WP_067553692.1, WP_067556263.1, WP_067553483.1, WP_067559509.1, WP_067553947.1, WP_067553950.1, WP_067553953.1, WP_067553580.1, WP_067553584.1, WP_067559158.1, WP_084462650.1, WP_067558429.1, WP_067554278.1, WP_067558981.1, WP_067553334.1, WP_067556422.1, WP_067560208.1, WP_084462903.1, WP_067556703.1, WP_067556706.1, WP_067556708.1, WP_084462737.1

Subsystem: Transport, Inner Membrane